Organism: Lactuca sativa
Source: MapMan bin assignment (PLAZA 5.0)

Biosynthesis (10):
Lsat_1_v5_gn_1_15060, Lsat_1_v5_gn_3_104341, Lsat_1_v5_gn_3_106840, Lsat_1_v5_gn_3_96960, Lsat_1_v5_gn_4_112420, Lsat_1_v5_gn_5_24640, Lsat_1_v5_gn_8_107021, Lsat_1_v5_gn_8_118060, Lsat_1_v5_gn_8_48820, Lsat_1_v5_gn_9_33301

Modification and degradation (40):
Lsat_1_v5_gn_9_117881, Lsat_1_v5_gn_4_158221, Lsat_1_v5_gn_9_118000, Lsat_1_v5_gn_4_115361, Lsat_1_v5_gn_7_91720, Lsat_1_v5_gn_4_53221, Lsat_1_v5_gn_8_109421, Lsat_1_v5_gn_4_114660, Lsat_1_v5_gn_1_16221, Lsat_1_v5_gn_9_3961, Lsat_1_v5_gn_5_106761, Lsat_1_v5_gn_5_26180, Lsat_1_v5_gn_5_135361, Lsat_1_v5_gn_5_26201, Lsat_1_v5_gn_6_60680, Lsat_1_v5_gn_6_78780, Lsat_1_v5_gn_4_151720, Lsat_1_v5_gn_5_139760, Lsat_1_v5_gn_5_26221, Lsat_1_v5_gn_4_115301, Lsat_1_v5_gn_6_46900, Lsat_1_v5_gn_0_11160, Lsat_1_v5_gn_8_148361, Lsat_1_v5_gn_2_78140, Lsat_1_v5_gn_4_115220,
Lsat_1_v5_gn_7_105241, Lsat_1_v5_gn_4_136340, Lsat_1_v5_gn_1_16200, Lsat_1_v5_gn_9_2920, Lsat_1_v5_gn_9_32321, Lsat_1_v5_gn_1_4321, Lsat_1_v5_gn_9_43681, Lsat_1_v5_gn_4_115321, Lsat_1_v5_gn_4_95281, Lsat_1_v5_gn_6_19060, Lsat_1_v5_gn_8_75520, Lsat_1_v5_gn_5_74381, Lsat_1_v5_gn_4_115481, Lsat_1_v5_gn_7_21361, Lsat_1_v5_gn_1_126181

MapMan bin: Cell wall organisation > pectin > rhamnogalacturonan I
Identifier: 21.3.2
Parent bin: Cell wall organisation > pectin
Child terms with annotated genes: Cell wall organisation > pectin > rhamnogalacturonan I > biosynthesis (10); Cell wall organisation > pectin > rhamnogalacturonan I > modification and degradation (40)
